Organism: Cnuibacter physcomitrellae. Proteins placed by automatic annotation (unreviewed entries).

Member: ribonucleoside-diphosphate reductase (EC 1.17.4.1). Genes: B5808_13935 (A0A1X9LSS7), B5808_13940 (A0A1X9LVY8)
  a 2'-deoxyribonucleoside 5'-diphosphate + [thioredoxin]-disulfide + H2O = a ribonucleoside 5'-diphosphate + [thioredoxin]-dithiol [RHEA:23252]

Pathway: DNA replication (genetic information processing) in Cnuibacter physcomitrellae.
